# Regulation of actin cytoskeleton - Chrysemys picta (western painted turtle)
KEGG pathway cpic04810
Organism: Chrysemys picta (western painted turtle) (Eukaryotes > Animals > Reptiles > Testudines)
The steps and any description are KEGG's general ones. This genome's genes are matched to them by orthology.
Class: Cellular Processes > Cell motility

## Interactions and regulation (reference wiring, genes placed by orthology)
* 1-Acyl-sn-glycerol 3-phosphate activates LPAR1 group (LPAR1, LPAR2, LPAR4, LPAR5).
* LPAR1 group activates GNA12/GNA13.
* GNA12/GNA13 activates ARHGEF1/ARHGEF12.
* ARHGEF1/ARHGEF12 activates RHOA group (RHOA, 101945293 [RHOA], 101945627 [RHOA], 135972118 [RHOA]).
* RHOA group activates ROCK1/ROCK2 and DIAPH1/DIAPH2.
* RHOA group inhibits RAC1/RAC2/RAC3.
* RAC1/RAC2/RAC3 activates IQGAP1/IQGAP3/IQGAP2, BAIAP2/101944090 [BAIAP2] and PAK1 group (PAK1, PAK2, PAK3, PAK4, PAK5, PAK6).
* RAC1/RAC2/RAC3 inhibits the complex of ABI2 + NCKAP1/NCKAP1L + CYFIP1/CYFIP2.
* PAK1 group phosphorylates ARHGEF6/ARHGEF7 and LIMK1/LIMK2.
* PAK1 group inhibits MYLK4 group (MYLK4, MYLK3, MYLK2, MYLK, 101945225 [MYLK]) by phosphorylation.
* ARHGEF6/ARHGEF7 activates GIT1 and RAC1/RAC2/RAC3.
* ARHGEF6/ARHGEF7 inhibits ARHGEF1/ARHGEF12.
* GIT1 inhibits 135975736 [PXN].
* MYLK4 group phosphorylates MYL2 group (MYL2, MYL5, MYL7, MYL9, MYL10, MYL11, 101935947 [MYL12], 101936202 [MYL12], 135982838 [MYLPF]).
* LIMK1/LIMK2 inhibits CFL2/CFL1 by phosphorylation.
* The complex of ABI2 + NCKAP1/NCKAP1L + CYFIP1/CYFIP2 inhibits WASF1.
* WASF1 activates ACTR2 group (ACTR2, ACTR3B, ACTR3, ARPC1B, ARPC1A, ARPC2, ARPC3, ARPC5, ARPC5L, 101949686 [ACTR2]).
* BAIAP2/101944090 [BAIAP2] activates WASF2.
* WASF2 activates ACTR2 group.
* ROCK1/ROCK2 activates MYL2 group.
* ROCK1/ROCK2 phosphorylates SLC9A1, PIP5K1C group (PIP5K1C, PIP5K1B, PIP5K1A, PIP4K2A, PIP4K2C, PIP4K2B, PIKFYVE) and LIMK1/LIMK2.
* ROCK1/ROCK2 inhibits PPP1CC group (PPP1CC, PPP1CB, PPP1CA, PPP1R12A, PPP1R12B, PPP1R12C, 101942402 [PPP1C]) by phosphorylation.
* PIP5K1C group is linked to VCL and ACTN4/ACTN1 via 1-Phosphatidyl-D-myo-inositol 4,5-bisphosphate/1-Phosphatidyl-1D-myo-inositol 3,4-bisphosphate.
* SLC9A1 activates EZR/RDX/MSN.
* PPP1CC group inhibits MYL2 group by dephosphorylation.
* DIAPH1/DIAPH2 activates PFN1 group (PFN1, PFN3, PFN2, PFN4, 101950760 [PFN]).
* CXCL12 activates CXCR4.
* CXCR4 activates GNA12/GNA13.
* F2 activates F2R.
* F2R activates GNA12/GNA13.
* INS activates INSRR group (INSRR, EGFR, FGFR1, FGFR2, FGFR3, FGFR4, PDGFRA, PDGFRB).
* INSRR group activates SOS2/SOS1.
* SOS2/SOS1 activates HRAS group (HRAS, KRAS, NRAS, RRAS, RRAS2, MRAS, 101951310 [KRAS]).
* HRAS group activates BRAF/RAF1/MOS, PIK3CD group (PIK3CD, PIK3CA, PIK3CB, PIK3R2, PIK3R3, PIK3R1) and ARHGEF6.
* BRAF/RAF1/MOS phosphorylates MAP2K1/MAP2K2.
* MAP2K1/MAP2K2 phosphorylates MAPK1/MAPK3.
* MAPK1/MAPK3 inhibits ROCK1/ROCK2 by phosphorylation.
* ARHGEF6 activates RAC1/RAC2/RAC3.
* EGF group (EGF, FGF1, FGF2, FGF8, FGF18, FGF6, FGF9, FGF16, FGF17, FGF4, FGF7, FGF3, FGF22, FGF20, FGF10, FGF5, FGF19, FGF21, FGF23, PDGFA, PDGFB, PDGFD, PDGFC, 101934624 [FGF]) activates INSRR group.
* FN1 activates ITGA1 group (ITGA1, ITGA2, ITGA2B, ITGA3, ITGA4, ITGA5, ITGA6, ITGA7, ITGA8, ITGA9, ITGA10, ITGA11, ITGAV, ITGAL, ITGAE, ITGB1, ITGB2, ITGB3, ITGB4, ITGB5, ITGB6, ITGB7, ITGB8).
* ITGA1 group activates SRC and the complex of CRK/CRKL/101939540 [CRK] + BCAR1 + PTK2.
* SRC phosphorylates ARHGAP35.
* ARHGAP35 inhibits RHOA group.
* The complex of CRK/CRKL/101939540 [CRK] + BCAR1 + PTK2 activates DOCK1.
* DOCK1 activates RAC1/RAC2/RAC3.
* Acetylcholine activates CHRM1 group (CHRM1, CHRM2, CHRM3, CHRM4, CHRM5, 101941060 [BDKRB2]).
* CHRM1 group activates GNG12/GNG14.
* GNG12/GNG14 activates FGD3 and PAK1 group.
* FGD3 activates CDC42.
* CDC42 activates PAK1 group, IQGAP1/IQGAP3/IQGAP2, DIAPH3 and WASL.
* DIAPH3 activates BAIAP2/101944090 [BAIAP2].
* BAIAP2/101944090 [BAIAP2] activates ENAH.
* WASL activates ACTR2 group.
* KNG1 activates CHRM1 group.
* C5 group (C5, C6, C7, C8A, C8B, C9) activates AKT1/AKT2/AKT3.
* AKT1/AKT2/AKT3 activates RGCC/101938853 [RGCC] by phosphorylation.
* RGCC/101938853 [RGCC] activates RHOA group.
* VAV1 group (VAV1, VAV3, VAV2, TIAM1) is linked to PIK3CD group via Phosphatidylinositol-3,4,5-trisphosphate.
* VAV1 group activates RAC1/RAC2/RAC3.
* APC2/APC activates SPATA13/ARHGEF4.
* SPATA13/ARHGEF4 activates RAC1/RAC2/RAC3.
* ACTL8 group (ACTL8, ACTG1, ACTB, ACTBL2, 101940460 [ACTB_G1], 101948091 [ACTB_G1]) binds ACTR2 group.
* CYRIA/CYRIB/101945584 [CYRI] inhibits RAC1/RAC2/RAC3.
* ACTL8 group binds CFL2/CFL1, PFN1 group and TMSB4X.
* SSH2/SSH3/SSH1 dephosphorylates CFL2/CFL1.
* MYH9 group (MYH9, MYH10, MYH11, 101951755 [MYH9s]) binds ACTL8 group and MYL2 group.
* VCL is linked to PIP5K1C group via 1-Phosphatidyl-D-myo-inositol 4,5-bisphosphate/1-Phosphatidyl-1D-myo-inositol 3,4-bisphosphate.
* PIP5K1C group inhibits SCIN/GSN.

## Genes
* PIP5K1C (101933832): phosphatidylinositol 4-phosphate 5-kinase type-1 gamma isoform X9 [K00889; EC 2.7.1.68]
* PIP5K1B (101941302): phosphatidylinositol 4-phosphate 5-kinase type-1 beta isoform X1 [K00889; EC 2.7.1.68]
* PIP5K1A (101941479): phosphatidylinositol 4-phosphate 5-kinase type-1 alpha isoform X5 [K00889; EC 2.7.1.68]
* MYLK4 (101934934): myosin-light-chain kinase [K00907; EC 2.7.11.18]
* MYLK3 (101935997): myosin-light-chain kinase [K00907; EC 2.7.11.18]
* 101945225: myosin-light-chain kinase [K00907; EC 2.7.11.18]
* MYLK2 (101950238): myosin-light-chain kinase [K00907; EC 2.7.11.18]
* MYLK (101951260): myosin-light-chain kinase [K00907; EC 2.7.11.18]
* PIP4K2A (101938310): phosphatidylinositol 5-phosphate 4-kinase type-2 alpha isoform X2 [K00920; EC 2.7.1.149]
* PIP4K2C (101946409): phosphatidylinositol 5-phosphate 4-kinase type-2 gamma isoform X1 [K00920; EC 2.7.1.149]
* PIP4K2B (101948701): phosphatidylinositol 5-phosphate 4-kinase type-2 beta [K00920; EC 2.7.1.149]
* PIKFYVE (101941143): 1-phosphatidylinositol 3-phosphate 5-kinase isoform X1 [K00921; EC 2.7.1.150]
* PIK3CD (101934126): phosphatidylinositol 4,5-bisphosphate 3-kinase catalytic subunit delta isoform [K00922; EC 2.7.1.153]
* PIK3CA (101935421): phosphatidylinositol 4,5-bisphosphate 3-kinase catalytic subunit alpha isoform isoform X1 [K00922; EC 2.7.1.153]
* PIK3CB (101940315): phosphatidylinositol 4,5-bisphosphate 3-kinase catalytic subunit beta isoform isoform X1 [K00922; EC 2.7.1.153]
* F2 (101938037): prothrombin [K01313; EC 3.4.21.5]
* APC2 (101935001): adenomatous polyposis coli protein 2 isoform X1 [K02085]
* APC (101952269): adenomatous polyposis coli protein isoform X1 [K02085]
* PIK3R2 (101945673): phosphatidylinositol 3-kinase regulatory subunit beta isoform X1 [K02649]
* PIK3R3 (101947423): phosphatidylinositol 3-kinase regulatory subunit gamma isoform X1 [K02649]
* PIK3R1 (101953817): phosphatidylinositol 3-kinase regulatory subunit alpha isoform X1 [K02649]
* HRAS (101937663): GTPase HRas [K02833]
* SOS2 (101932674): son of sevenless [K03099]
* SOS1 (101939889): son of sevenless [K03099]
* KNG1 (101949273): kininogen-1 [K03898]
* F2R (101935056): coagulation factor II (thrombin) receptor [K03914]
* 101941060: bradykinin receptor B2 [K03916]
* C5 (101946131): complement component 5 [K03994]
* C6 (101933919): complement component 6 [K03995]
* C7 (101940579): complement component 7 [K03996]
* C8A (101939499): complement component 8 subunit alpha [K03997]
* C8B (101939780): complement component 8 subunit beta [K03998]
* C9 (101934178): complement component 9 [K04000]
* CHRM1 (101933014): muscarinic acetylcholine receptor M1 [K04129]
* CHRM2 (101940030): muscarinic acetylcholine receptor M2 [K04130]
* CHRM3 (101941119): muscarinic acetylcholine receptor M3 [K04131]
* CHRM4 (101934434): muscarinic acetylcholine receptor M4 [K04132]
* CHRM5 (101938589): muscarinic acetylcholine receptor M5 [K04133]
* CXCR4 (101934476): C-X-C chemokine receptor type 4 [K04189]
* LPAR4 (101944244): lysophosphatidic acid receptor 4 [K04275]
* LPAR1 (101932155): lysophosphatidic acid receptor 1 [K04289]
* LPAR2 (101951112): lysophosphatidic acid receptor 2 [K04291]
* GNA12 (101947834): guanine nucleotide-binding protein subunit alpha-12 isoform X1 [K04346]
* GNG12 (101933719): guanine nucleotide-binding protein G(I)/G(S)/G(O) subunit gamma-12 [K04347]
* GNG14 (101941988): putative guanine nucleotide-binding protein G(I)/G(S)/G(O) subunit gamma-14 [K04347]
* EGF (101934754): epidermal growth factor [K04357]
* 101934624: fibroblast growth factor [K04358]
* FGF8 (101934872): fibroblast growth factor [K04358]
* FGF18 (101935771): fibroblast growth factor [K04358]
* FGF6 (101940244): fibroblast growth factor [K04358]
* FGF9 (101940956): fibroblast growth factor [K04358]
* FGF16 (101943839): fibroblast growth factor [K04358]
* FGF17 (101944151): fibroblast growth factor [K04358]
* FGF4 (101944394): fibroblast growth factor [K04358]
* FGF7 (101944401): fibroblast growth factor [K04358]
* FGF3 (101946516): fibroblast growth factor [K04358]
* FGF22 (101947974): fibroblast growth factor [K04358]
* FGF20 (101949872): fibroblast growth factor [K04358]
* FGF10 (101951015): fibroblast growth factor [K04358]
* FGF5 (103305916): fibroblast growth factor [K04358]
* PDGFA (101940087): platelet-derived growth factor subunit A [K04359]
* EGFR (101952725): epidermal growth factor receptor isoform X1 [K04361; EC 2.7.10.1]
* FGFR1 (101941076): fibroblast growth factor receptor 1 [K04362; EC 2.7.10.1]
* PDGFRA (101935558): platelet-derived growth factor receptor alpha [K04363; EC 2.7.10.1]
* BRAF (101945568): B-Raf proto-oncogene serine/threonine-protein kinase [K04365; EC 2.7.11.1]
* RAF1 (101933019): RAF proto-oncogene serine/threonine-protein kinase [K04366; EC 2.7.11.1]
* MOS (101934910): proto-oncogene serine/threonine-protein kinase mos [K04367; EC 2.7.11.1]
* MAP2K1 (101949355): mitogen-activated protein kinase kinase 1 [K04368; EC 2.7.12.2]
* MAP2K2 (101938330): mitogen-activated protein kinase kinase 2 [K04369; EC 2.7.12.2]
* MAPK1 (101936664): mitogen-activated protein kinase 1 isoform X2 [K04371; EC 2.7.11.24]
* MAPK3 (101937531): mitogen-activated protein kinase 3 isoform X1 [K04371; EC 2.7.11.24]
* RAC1 (101942767): ras-related C3 botulinum toxin substrate 1 isoform X1 [K04392]
* CDC42 (101940859): cell division control protein 42 homolog isoform X3 [K04393]
* PAK1 (101936332): serine/threonine-protein kinase PAK 1 isoform X1 [K04409; EC 2.7.11.1]
* PAK2 (101946525): p21-activated kinase 2 [K04410; EC 2.7.11.1]
* CRK (101935800): C-crk adapter molecule crk [K04438]
* CRKL (101936589): C-crk adapter molecule crk [K04438]
* 101939540: C-crk adapter molecule crk [K04438]
* AKT1 (101944155): RAC serine/threonine-protein kinase [K04456; EC 2.7.11.1]
* AKT2 (101946335): RAC serine/threonine-protein kinase [K04456; EC 2.7.11.1]
* AKT3 (101946510): RAC serine/threonine-protein kinase [K04456; EC 2.7.11.1]
* RHOA (101944087): transforming protein RhoA isoform X1 [K04513]
* 101945293: ras-like GTP-binding protein rhoA isoform X1 [K04513]
* 101945627: transforming protein RhoA-like [K04513]
* 135972118: transforming protein RhoA-like [K04513]
* ROCK1 (101947074): rho-associated protein kinase 1 isoform X1 [K04514; EC 2.7.11.39]
* INS (101937524): insulin [K04526]
* GNA13 (101953084): guanine nucleotide-binding protein subunit alpha-13 isoform X1 [K04639]
* INSRR (101933852): insulin receptor-related receptor [K05086; EC 2.7.10.1]
* PDGFRB (101940553): platelet-derived growth factor receptor beta [K05089; EC 2.7.10.1]
* FGFR2 (101933273): fibroblast growth factor receptor 2 [K05093; EC 2.7.10.1]
* FGFR3 (101933794): fibroblast growth factor receptor 3 [K05094; EC 2.7.10.1]
* FGFR4 (101931613): fibroblast growth factor receptor 4 [K05095; EC 2.7.10.1]
* PDGFD (101938348): platelet derived growth factor C/D [K05450]
* PDGFC (101944573): platelet derived growth factor C/D [K05450]
* BAIAP2 (101942866): brain-specific angiogenesis inhibitor 1-associated protein 2 isoform X1 [K05627]
* 101944090: brain-specific angiogenesis inhibitor 1-associated protein 2-like isoform X1 [K05627]
* ACTL8 (101931728): actin-like protein 8 isoform X1 [K05692]
* ACTG1 (101940236): actin, cytoplasmic 2 [K05692]
* 101940460: actin, cytoplasmic type 5-like [K05692]
* ACTB (101941176): actin, cytoplasmic 1 [K05692]
* 101948091: actin, cytoplasmic type 5 [K05692]
* ACTBL2 (101953083): LOW QUALITY PROTEIN: beta-actin-like protein 2 [K05692]
* ACTN4 (101932600): alpha-actinin-4 isoform X5 [K05699]
* ACTN1 (101945411): alpha-actinin-1 isoform X7 [K05699]
* VCL (101947039): LOW QUALITY PROTEIN: vinculin [K05700]
* SRC (101933235): proto-oncogene tyrosine-protein kinase Src isoform X1 [K05704; EC 2.7.10.2]
* FN1 (101948945): fibronectin isoform X1 [K05717]
* ITGAL (101951426): integrin alpha-L [K05718]
* ITGB1 (101948025): integrin beta-1 isoform X1 [K05719]
* FGD3 (101942147): FYVE, RhoGEF and PH domain containing 3 [K05722]
* PTK2 (101943190): focal adhesion kinase 1 [K05725; EC 2.7.10.2]
* BCAR1 (101937536): breast cancer anti-estrogen resistance 1 [K05726]
* ARHGEF6 (101935470): rho guanine nucleotide exchange factor 6 isoform X4 [K05729]
* VAV1 (101930991): guanine nucleotide exchange factor VAV [K05730]
* VAV3 (101932200): guanine nucleotide exchange factor VAV [K05730]
* VAV2 (101936537): guanine nucleotide exchange factor VAV [K05730]
* TIAM1 (101936219): T-lymphoma invasion and metastasis-inducing protein 1 [K05731]
* ARHGAP35 (101934187): rho GTPase-activating protein 35 [K05732]
* PAK3 (101948199): p21-activated kinase 3 [K05733; EC 2.7.11.1]
* PAK4 (101941761): p21-activated kinase 4 [K05734; EC 2.7.11.1]
* PAK6 (101952992): p21-activated kinase 6 [K05735; EC 2.7.11.1]
* PAK5 (101953291): p21-activated kinase 5 [K05736; EC 2.7.11.1]
* GIT1 (101933710): ARF GTPase-activating protein GIT1 isoform X1 [K05737]
* DIAPH1 (101944489): diaphanous 1 [K05740]
* DIAPH2 (101942340): diaphanous 2 [K05741]
* SLC9A1 (101944127): solute carrier family 9 (sodium/hydrogen exchanger), member 1 [K05742]
* LIMK1 (101953345): LIM domain kinase 1 [K05743; EC 2.7.11.1]
* LIMK2 (101931739): LIM domain kinase 2 [K05744; EC 2.7.11.1]
* DIAPH3 (101941848): diaphanous 3 [K05745]
* ENAH (101937162): enabled [K05746]
* WASF2 (101940754): WAS protein family, member 2 [K05748]
* CYFIP1 (101944682): cytoplasmic FMR1 interacting protein [K05749]
* CYFIP2 (101951709): cytoplasmic FMR1 interacting protein [K05749]
* NCKAP1 (101936760): NCK-associated protein 1 [K05750]
* NCKAP1L (101951792): NCK-associated protein 1 [K05750]
* ABI2 (101946540): abl interactor 2 [K05751]
* WASF1 (101935787): WAS protein family, member 1 [K05753]
* ARPC5 (101933596): actin-related protein 2/3 complex subunit 5 [K05754]
* ARPC5L (101939196): actin-related protein 2/3 complex subunit 5-like protein [K05754]
* ARPC3 (101947509): actin-related protein 2/3 complex subunit 3 [K05756]
* ARPC1B (101939245): actin-related protein 2/3 complex subunit 1B [K05757]
* ARPC1A (101939897): actin-related protein 2/3 complex subunit 1A [K05757]
* ARPC2 (101953545): actin-related protein 2/3 complex subunit 2 isoform X2 [K05758]
* PFN1 (101945113): profilin-1 [K05759]
* PFN3 (101946802): profilin-3 [K05759]
* PFN2 (101947546): profilin-2 isoform X1 [K05759]
* PFN4 (101949765): profilin-4 [K05759]
* 101950760: profilin-1-like [K05759]
* 135975736: paxillin [K05760]
* RDX (101946164): radixin isoform X1 [K05762]
* MSN (101944757): moesin isoform X1 [K05763]
* TMSB4X (101946282): thymosin, beta 4 [K05764]
* CFL2 (101946904): cofilin-2 isoform X1 [K05765]
* CFL1 (101953269): cofilin-1 isoform X1 [K05765]
* SSH2 (101932347): protein phosphatase slingshot [K05766; EC 3.1.3.16, 3.1.3.48]
* SSH3 (101932817): protein phosphatase slingshot [K05766; EC 3.1.3.16, 3.1.3.48]
* SSH1 (101941213): protein phosphatase slingshot [K05766; EC 3.1.3.16, 3.1.3.48]
* IQGAP3 (101932819): ras GTPase-activating-like protein IQGAP3 [K05767]
* IQGAP2 (101934758): ras GTPase-activating-like protein IQGAP2 isoform X1 [K05767]
* SCIN (101936641): scinderin isoform X1 [K05768]
* GSN (101953248): gelsolin isoform X1 [K05768]
* SPATA13 (101931453): spermatogenesis-associated protein 13 isoform X1 [K05769]
* ARHGEF4 (101952616): rho guanine nucleotide exchange factor 4 isoform X1 [K05769]
* PPP1CC (101931881): serine/threonine-protein phosphatase PP1 catalytic subunit [K06269; EC 3.1.3.16]
* 101942402: serine/threonine-protein phosphatase PP1 catalytic subunit [K06269; EC 3.1.3.16]
* PPP1CB (101946001): serine/threonine-protein phosphatase PP1 catalytic subunit [K06269; EC 3.1.3.16]
* PPP1CA (101948239): serine/threonine-protein phosphatase PP1 catalytic subunit [K06269; EC 3.1.3.16]
* PPP1R12A (101949705): protein phosphatase 1 regulatory subunit 12A [K06270]
* ITGB2 (101951111): integrin beta-2 isoform X1 [K06464]
* ITGA2B (101947159): integrin alpha-IIb isoform X2 [K06476]
* ITGA1 (101948817): integrin alpha-1 isoform X1 [K06480]
* ITGA2 (101948248): integrin alpha-2 isoform X1 [K06481]
* ITGA3 (101948058): integrin alpha-3 isoform X1 [K06482]
* ITGA4 (101938123): LOW QUALITY PROTEIN: integrin alpha-4 [K06483]
* ITGA5 (101936839): LOW QUALITY PROTEIN: integrin alpha-5 [K06484]
* ITGA6 (101938096): integrin alpha-6 isoform X5 [K06485]
* ITGAV (101943422): integrin alpha-V [K06487]
* ITGB3 (101953490): integrin beta-3 [K06493]
* ITGAE (101952961): integrin alpha E [K06524]
* ITGB4 (101940932): integrin beta-4 isoform X1 [K06525]
* ITGA7 (101952718): LOW QUALITY PROTEIN: integrin alpha-7 [K06583]
* ITGA8 (101945414): integrin alpha 8 [K06584]
* ITGA9 (101947043): integrin alpha 9 [K06585]
* ITGA10 (101939007): integrin alpha 10 [K06586]
* ITGA11 (101947313): integrin alpha 11 [K06587]
* ITGB5 (101952519): integrin beta-5 [K06588]
* ITGB6 (101951190): integrin beta-6 isoform X1 [K06589]
* ITGB7 (101940453): integrin beta-7 [K06590]
* ITGB8 (101938854): integrin beta-8 isoform X1 [K06591]
* ARHGEF12 (101932178): rho guanine nucleotide exchange factor 12 isoform X3 [K07532]
* KRAS (101940651): GTPase KRas isoform X1 [K07827]
* 101951310: GTPase HRas-like isoform X1 [K07827]
* NRAS (101949923): GTPase NRas [K07828]
* RRAS (101938938): LOW QUALITY PROTEIN: ras-related protein R-Ras [K07830]
* RRAS2 (101948003): ras-related protein R-Ras2 isoform X1 [K07830]
* MRAS (101938587): Ras-related protein M-Ras [K07831]
* RAC2 (101933538): Ras-related C3 botulinum toxin substrate 2 [K07860]
* RAC3 (101934732): Ras-related C3 botulinum toxin substrate 3 [K07861]
* EZR (101952575): ezrin [K08007]
* LPAR5 (101935808): lysophosphatidic acid receptor 5 [K08390]
* CXCL12 (101934557): C-X-C motif chemokine 12 [K10031]
* MYL2 (101931587): myosin regulatory light chain 2 [K10351]
* MYH9 (101941361): myosin-9 [K10352]
* MYH10 (101943623): myosin-10 isoform X1 [K10352]
* MYH11 (101948723): myosin-11 isoform X1 [K10352]
* 101951755: LOW QUALITY PROTEIN: myosin-10-like [K10352]
* PPP1R12B (101931457): protein phosphatase 1 regulatory subunit 12B [K12329]
* ARHGEF1 (101943841): rho guanine nucleotide exchange factor 1 [K12330]
* MYL5 (101944689): myosin regulatory light chain 5 [K12753]
* MYL7 (101935433): myosin regulatory light chain 7 [K12754]
* MYL9 (101946943): myosin regulatory light polypeptide 9 [K12755]
* MYL10 (101951103): myosin regulatory light chain 10 [K12756]
* 101935947: myosin regulatory light chain 12B [K12757]
* 101936202: myosin regulatory light chain 2, smooth muscle minor isoform [K12757]
* MYL11 (101934099): myosin regulatory light chain 11 [K12758]
* 135982838: myosin regulatory light chain 11 [K12758]
* DOCK1 (101930937): dedicator of cytokinesis protein 1 [K13708]
* ARHGEF7 (101932014): rho guanine nucleotide exchange factor 7 isoform X4 [K13710]
* IQGAP1 (101949591): ras GTPase-activating-like protein IQGAP1 [K16848]
* 101949686: actin-related protein 2-B [K17260]
* ACTR2 (101954149): actin-related protein 2 isoform X1 [K17260]
* PDGFB (101949242): platelet-derived growth factor subunit B [K17386]
* ROCK2 (101952051): rho-associated protein kinase 2 isoform X1 [K17388; EC 2.7.11.39]
* PPP1R12C (101937529): protein phosphatase 1 regulatory subunit 12C [K17457]
* FGF1 (101933626): fibroblast growth factor 1 [K18496]
* FGF2 (122174672): fibroblast growth factor 2 [K18497]
* ACTR3B (101932344): actin-related protein 3B isoform X1 [K18584]
* ACTR3 (101934750): actin-related protein 3 [K18584]
* FGF23 (101939980): fibroblast growth factor 23 [K22428]
* FGF21 (101934102): fibroblast growth factor 21 [K22429]
* FGF19 (101946231): fibroblast growth factor 19 [K22603]
* WASL (101940860): neural Wiskott-Aldrich syndrome protein isoform X1 [K23612]
* 101938853: regulator of cell cycle RGCC [K26108]
* RGCC (101953819): regulator of cell cycle RGCC [K26108]
* CYRIA (101944642): CYFIP-related Rac1 interactor [K27976]
* 101945584: CYFIP-related Rac1 interactor [K27976]
* CYRIB (101946825): CYFIP-related Rac1 interactor [K27976]
